Organism: Halopolyspora algeriensis. Proteins placed by automatic annotation (unreviewed entries).

Sub-pathway: UDP-alpha-D-glucuronate from UDP-alpha-D-glucose
Step 1 of 1: UDP-glucose 6-dehydrogenase (EC 1.1.1.22). Genes: DFQ14_104204 (A0A368VSG4)
  UDP-alpha-D-glucose + 2 NAD(+) + H2O = UDP-alpha-D-glucuronate + 2 NADH + 3 H(+) [RHEA:23596]

Pathway: UDP-alpha-D-glucuronate biosynthesis (nucleotide-sugar biosynthesis) in Halopolyspora algeriensis.
